Glutamate metabolism in Virgibacillus alimentarius J18T
Subsystem of EMBL GEMs Virgibacillus alimentarius J18T, a genome-scale metabolic model of Virgibacillus alimentarius J18T. It holds 4 reactions and 4 genes.
The model file names no subsystems; reactions are grouped by the subsystem or pathway that their identifiers have in BiGG, VMH, KEGG or MetaCyc, so a group may be only a fragment of its pathway.

- ATP + L-Glutamate + Ammonium => ADP + L-Glutamine + H+ + Phosphate in the cytosol. Glutamine synthetase (EC 6.3.1.2), encoded by WP_029270398.1.
- L-Glutamine + H2O => L-Glutamate + Ammonium in the cytosol. Glutaminase (EC 6.3.5.5), encoded by WP_029268019.1.
- L-Glutamate + H2O + Nicotinamide adenine dinucleotide => 2-Oxoglutarate + H+ + Nicotinamide adenine dinucleotide - reduced + Ammonium in the cytosol. Glutamate dehydrogenase  NAD (EC 1.4.1.4), encoded by WP_029270688.1.
- L-Glutamate + H2O + Nicotinamide adenine dinucleotide phosphate <=> 2-Oxoglutarate + H+ + Nicotinamide adenine dinucleotide phosphate - reduced + Ammonium in the cytosol. Glutamate dehydrogenase (NADP) (EC 1.4.1.4), encoded by WP_029266097.1.